Organism: Acer truncatum
Source: MapMan bin assignment (PLAZA 5.0)

Genes assigned to this bin (13):
Atru.chr10.1174, Atru.chr5.1280, Atru.chr10.1822_Atru.chr10.1823, Atru.chr1.1814, Atru.chr2.17, Atru.chr10.122, Atru.chr6.2172, Atru.chr9.2425, Atru.chr10.104, Atru.chr6.2306, Atru.chr10.103, Atru.chr8.144, Atru.chr10.1839_Atru.chr10.1840

MapMan bin: Protein homeostasis > proteolysis > serine-type peptidase activities > S1-class protease (Deg)
Identifier: 19.4.2.3
Parent bin: Protein homeostasis > proteolysis > serine-type peptidase activities
